Pathway: Tryptophan metabolism - Fusobacterium ulcerans
KEGG pathway ful00380
Organism: Fusobacterium ulcerans (Prokaryotes > Bacteria > Fusobacteriota > Fusobacterium)
Derived from the reference map by orthology, which does not show that the pathway is active here.
Class: Metabolism > Amino acid metabolism

## Reactions
(Indol-3-yl)acetamide => Indole-3-acetate. (Indol-3-yl)acetamide + H2O <=> Indole-3-acetate + Ammonia (R03096, EC 3.5.1.4). Catalysed by amidase: C4N20_07140.
3-Indoleacetonitrile => Indole-3-acetate. 3-Indoleacetonitrile + 2 H2O <=> Indole-3-acetate + Ammonia (R03093, EC 3.5.5.1). Catalysed by nitrilase: C4N20_08085.
Acetoacetyl-CoA => Acetyl-CoA. 2 Acetyl-CoA <=> CoA + Acetoacetyl-CoA (R00238, EC 2.3.1.9). Catalysed by acetyl-CoA C-acetyltransferase: C4N20_16090, C4N20_11775.
